Menaquinone biosynthesis in Amycolatopsis panacis

Class: Quinol/quinone metabolism. Proteins placed by automatic annotation (unreviewed entries).

Sub-pathway: menaquinol from 1,4-dihydroxy-2-naphthoate
Step 1 of 2: 1,4-dihydroxy-2-naphthoate polyprenyltransferase (EC 2.5.1.74). Genes: menA (D5S19_18265, A0A419I2G3)
  an all-trans-polyprenyl diphosphate + 1,4-dihydroxy-2-naphthoate + H(+) = a 2-demethylmenaquinol + CO2 + diphosphate [RHEA:26478]
Step 2 of 2: demethylmenaquinone methyltransferase (EC 2.1.1.163). Genes: menG (D5S19_18325, A0A419I2I1)
  a 2-demethylmenaquinol + S-adenosyl-L-methionine = a menaquinol + S-adenosyl-L-homocysteine + H(+) [RHEA:42640]

Not placed at a step:
Member: o-succinylbenzoate synthase (EC 4.2.1.113). Genes: menC (D5S19_25445, A0A419HT88)
  (1R,6R)-6-hydroxy-2-succinyl-cyclohexa-2,4-diene-1-carboxylate = 2-succinylbenzoate + H2O [RHEA:10196]
Member: 2-succinyl-5-enolpyruvyl-6-hydroxy-3-cyclohexene-1-carboxylic-acid synthase (EC 2.2.1.9). Genes: menD (D5S19_18285, A0A419I2G6)
  isochorismate + 2-oxoglutarate + H(+) = 5-enolpyruvoyl-6-hydroxy-2-succinyl-cyclohex-3-ene-1-carboxylate + CO2 [RHEA:25593]
Member: 1,4-dihydroxy-2-naphthoyl-CoA synthase (EC 4.1.3.36). Genes: menB (D5S19_18275, A0A419I2I5)
  2-succinylbenzoyl-CoA + H(+) = 1,4-dihydroxy-2-naphthoyl-CoA + H2O [RHEA:26562]
Other members. Genes: menC (D5S19_22845, A0A419HXR5)
